MapMan bin: Chromatin organisation > DNA methylation > RNA-directed DNA methylation (RdDM) pathway > downstream SUVH-DNAJ methylation reader complex > chaperone component DNAJ1/2
Species: Helianthus annuus
Database: MapMan bin assignment (PLAZA 5.0)
Identifier: 12.5.1.16.2
Parent bin: Chromatin organisation > DNA methylation > RNA-directed DNA methylation (RdDM) pathway > downstream SUVH-DNAJ methylation reader complex

Genes assigned to this bin (3):
- HanXRQChr04g0111451
- HanXRQChr11g0333321
- HanXRQChr15g0495871
